Phospholipid metabolism in Eisenbergiella massiliensis

Class: Lipid metabolism. Proteins placed by automatic annotation (unreviewed entries).

Member: acyl phosphate:glycerol-3-phosphate acyltransferase (EC 2.3.1.275). Genes: plsY (DXC51_18515, A0A3E3I0D2)
  an acyl phosphate + sn-glycerol 3-phosphate = a 1-acyl-sn-glycero-3-phosphate + phosphate [RHEA:34075]
Member: phosphate acyltransferase (EC 2.3.1.274). Genes: plsX (DXC51_18670, A0A3E3I0F8)
  a fatty acyl-[ACP] + phosphate = an acyl phosphate + holo-[ACP] [RHEA:42292]
